Pentose phosphate pathway - Halomonas chromatireducens
KEGG pathway hco00030
Organism: Halomonas chromatireducens (Prokaryotes > Bacteria > other Gammaproteobacteria > Halomonas)
Projected from a reference pathway through KEGG orthologs, so not all of it need apply to this organism.
Class: Metabolism > Carbohydrate metabolism

The pentose phosphate pathway is a process of glucose turnover that produces NADPH as reducing equivalents and pentoses as essential parts of nucleotides. There are two different phases in the pathway. One is irreversible oxidative phase in which glucose-6P is converted to ribulose-5P by oxidative decarboxylation, and NADPH is generated. The other is reversible non-oxidative phase in which phosphorylated sugars are interconverted to generate xylulose-5P, ribulose-5P, and ribose-5P. Phosphoribosyl pyrophosphate (PRPP) formed from ribose-5P is an activated compound used in the biosynthesis of histidine and purine/pyrimidine nucleotides. This pathway map also shows the Entner-Doudoroff pathway where 6-P-gluconate is dehydrated and then cleaved into pyruvate and glyceraldehyde-3P.

## Pentose phosphate pathway, non-oxidative phase, fructose-6P => ribose-5P (module M00007, complete in this genome)
(1) D-Fructose 6-phosphate + D-Glyceraldehyde 3-phosphate <=> D-Erythrose 4-phosphate + D-Xylulose 5-phosphate (R01067, EC 2.2.1.1). Catalysed by transketolase: tktA (LOKO_00044).
(2) D-Erythrose 4-phosphate + D-Fructose 6-phosphate <=> Sedoheptulose 7-phosphate + D-Glyceraldehyde 3-phosphate. Sedoheptulose 7-phosphate + D-Glyceraldehyde 3-phosphate <=> D-Erythrose 4-phosphate + D-Fructose 6-phosphate (R08575, EC 2.2.1.2). Catalysed by transaldolase: talB (LOKO_02593).
(3) Sedoheptulose 7-phosphate + D-Glyceraldehyde 3-phosphate <=> D-Ribose 5-phosphate + D-Xylulose 5-phosphate (R01641, EC 2.2.1.1). Catalysed by transketolase: tktA.
(4) D-Xylulose 5-phosphate <=> D-Ribulose 5-phosphate. D-Ribulose 5-phosphate <=> D-Xylulose 5-phosphate (R01529, EC 5.1.3.1). Catalysed by ribulose-phosphate 3-epimerase: rpe (LOKO_00896).
(5) D-Ribulose 5-phosphate <=> D-Ribose 5-phosphate. D-Ribose 5-phosphate <=> D-Ribulose 5-phosphate (R01056, EC 5.3.1.6). Catalysed by ribose 5-phosphate isomerase A: rpiA (LOKO_01069).

## Entner-Doudoroff pathway, glucose-6P => glyceraldehyde-3P + pyruvate (module M00008, complete in this genome)
(1) beta-D-Glucose 6-phosphate => D-Glucono-1,5-lactone 6-phosphate. beta-D-Glucose 6-phosphate + NADP+ <=> D-Glucono-1,5-lactone 6-phosphate + NADPH + H+ (R02736, EC 1.1.1.363, 1.1.1.49). Catalysed by glucose-6-phosphate 1-dehydrogenase: zwf (LOKO_02323).
(2) D-Glucono-1,5-lactone 6-phosphate => 6-Phospho-D-gluconate. D-Glucono-1,5-lactone 6-phosphate + H2O <=> 6-Phospho-D-gluconate (R02035, EC 3.1.1.31). Catalysed by 6-phosphogluconolactonase: pgl (LOKO_02322).
(3) 6-Phospho-D-gluconate => 2-Dehydro-3-deoxy-6-phospho-D-gluconate. 6-Phospho-D-gluconate <=> 2-Dehydro-3-deoxy-6-phospho-D-gluconate + H2O (R02036, EC 4.2.1.12). Catalysed by phosphogluconate dehydratase: edd (LOKO_03479).
(4) 2-Dehydro-3-deoxy-6-phospho-D-gluconate <=> D-Glyceraldehyde 3-phosphate + Pyruvate (R05605, EC 4.1.2.14). Catalysed by 2-dehydro-3-deoxyphosphogluconate aldolase / (4S)-4-hydroxy-2-oxoglutarate aldolase: eda (LOKO_02321).

## Pentose phosphate pathway (Pentose phosphate cycle) (module M00004, partly present)
(1) beta-D-Glucose 6-phosphate => D-Glucono-1,5-lactone 6-phosphate. Reaction R02736 (zwf), as in step 1 of module M00008. Alternatively: beta-D-Glucose 6-phosphate + NAD+ <=> D-Glucono-1,5-lactone 6-phosphate + NADH + H+ (R10907, EC 1.1.1.363). Catalysed by glucose-6-phosphate 1-dehydrogenase: zwf.
(2) D-Glucono-1,5-lactone 6-phosphate => 6-Phospho-D-gluconate. Reaction R02035 (pgl), as in step 2 of module M00008.
(3) 6-Phospho-D-gluconate => D-Ribulose 5-phosphate. Reaction R01528 or R10221. No gene is listed for this step.
(4) D-Ribulose 5-phosphate <=> D-Xylulose 5-phosphate. Reaction R01529 (rpe), as in step 4 of module M00007.
(5) From the product of step 3: D-Ribulose 5-phosphate <=> D-Ribose 5-phosphate. Reaction R01056 (rpiA), as in step 5 of module M00007.
(6) D-Ribose 5-phosphate + D-Xylulose 5-phosphate <=> Sedoheptulose 7-phosphate + D-Glyceraldehyde 3-phosphate. Reaction R01641 (tktA), as in step 3 of module M00007.
(7) Sedoheptulose 7-phosphate + D-Glyceraldehyde 3-phosphate <=> D-Erythrose 4-phosphate + D-Fructose 6-phosphate. Reaction R08575 (talB), as in step 2 of module M00007.
(8) D-Erythrose 4-phosphate + D-Xylulose 5-phosphate <=> D-Fructose 6-phosphate + D-Glyceraldehyde 3-phosphate. Reaction R01067 (tktA), as in step 1 of module M00007.
(9) D-Fructose 6-phosphate <=> alpha-D-Glucose 6-phosphate. alpha-D-Glucose 6-phosphate <=> D-Fructose 6-phosphate (R13199, EC 5.3.1.9). Catalysed by glucose-6-phosphate isomerase: pgi_1 (LOKO_00784), pgi_2 (LOKO_03485).
(10) alpha-D-Glucose 6-phosphate <=> beta-D-Glucose 6-phosphate (R02739, EC 5.3.1.9). Catalysed by glucose-6-phosphate isomerase: pgi_1, pgi_2.

## Formaldehyde assimilation, ribulose monophosphate pathway (module M00345, partly present)
(1) D-Ribulose 5-phosphate + Formaldehyde <=> D-arabino-Hex-3-ulose 6-phosphate. Reaction R05338. No gene is listed for this step.
(2) D-arabino-Hex-3-ulose 6-phosphate <=> D-Fructose 6-phosphate. Reaction R05339. No gene is listed for this step.
(3) D-Fructose 6-phosphate => D-Fructose 1,6-bisphosphate. ATP + D-Fructose 6-phosphate <=> ADP + D-Fructose 1,6-bisphosphate (R00756, EC 2.7.1.11). Catalysed by ATP-dependent phosphofructokinase / diphosphate-dependent phosphofructokinase: pfkA (LOKO_01246).
(4) D-Fructose 1,6-bisphosphate <=> D-Glyceraldehyde 3-phosphate. D-Fructose 1,6-bisphosphate <=> Glycerone phosphate + D-Glyceraldehyde 3-phosphate (R01068, EC 4.1.2.13). Catalysed by fructose-bisphosphate aldolase, class II: fda (LOKO_00036); fructose-bisphosphate aldolase, class I: fbaB (LOKO_00043).

## Further reactions
- D-Ribose 5-phosphate <=> 5-Phospho-alpha-D-ribose 1-diphosphate. ATP + D-Ribose 5-phosphate <=> AMP + 5-Phospho-alpha-D-ribose 1-diphosphate (R01049, EC 2.7.6.1). Catalysed by ribose-phosphate pyrophosphokinase: prs (LOKO_01238).
- 6-Phospho-D-gluconate => 6-Phospho-2-dehydro-D-gluconate. 6-Phospho-D-gluconate + NAD+ <=> 6-Phospho-2-dehydro-D-gluconate + NADH + H+ (R02032, EC 1.1.1.43). Catalysed by phosphogluconate 2-dehydrogenase: ghrB (LOKO_02347).
- 6-Phospho-D-gluconate => 6-Phospho-2-dehydro-D-gluconate. 6-Phospho-D-gluconate + NADP+ <=> 6-Phospho-2-dehydro-D-gluconate + NADPH + H+ (R02034, EC 1.1.1.43). Catalysed by phosphogluconate 2-dehydrogenase: ghrB.
- D-Fructose 6-phosphate <=> D-Fructose 1,6-bisphosphate. Diphosphate + D-Fructose 6-phosphate <=> Orthophosphate + D-Fructose 1,6-bisphosphate (R00764, EC 2.7.1.90). Catalysed by ATP-dependent phosphofructokinase / diphosphate-dependent phosphofructokinase: pfkA.
- alpha-D-Glucose 6-phosphate <=> beta-D-Fructose 6-phosphate (R02740, EC 5.3.1.9). Catalysed by glucose-6-phosphate isomerase: pgi_1, pgi_2.
- D-Gluconic acid => 6-Phospho-D-gluconate. ATP + D-Gluconic acid <=> ADP + 6-Phospho-D-gluconate (R01737, EC 2.7.1.12). Catalysed by gluconokinase: gntK (LOKO_00592).
- D-Glycerate => 2-Phospho-D-glycerate. D-Glycerate + ATP <=> 2-Phospho-D-glycerate + ADP (R08572, EC 2.7.1.165). Catalysed by glycerate 2-kinase: ttuD (LOKO_01826).
- D-Ribose <=> D-Ribose 5-phosphate. ATP + D-Ribose <=> ADP + D-Ribose 5-phosphate (R01051, EC 2.7.1.15). Catalysed by ribokinase: rbsK (LOKO_01604).
- alpha-D-Ribose 1-phosphate <=> D-Ribose 5-phosphate (R01057, EC 5.4.2.2, 5.4.2.7). Catalysed by phosphopentomutase: deoB (LOKO_01694); phosphomannomutase / phosphoglucomutase: algC (LOKO_03009).
- 2-Deoxy-D-ribose 1-phosphate <=> 2-Deoxy-D-ribose 5-phosphate (R02749, EC 5.4.2.7). Catalysed by phosphopentomutase: deoB.
- 2-Deoxy-D-ribose 5-phosphate <=> D-Glyceraldehyde 3-phosphate. 2-Deoxy-D-ribose 5-phosphate <=> D-Glyceraldehyde 3-phosphate + Acetaldehyde (R01066, EC 4.1.2.4). Catalysed by deoxyribose-phosphate aldolase: deoC (LOKO_01692).
- Deoxyribose <=> 2-Deoxy-D-ribose 5-phosphate. 2-Deoxy-D-ribose 5-phosphate + ADP <=> Deoxyribose + ATP (R02750, EC 2.7.1.15). Catalysed by ribokinase: rbsK.

## Modules complete in this genome
- PRPP biosynthesis, ribose-5P => PRPP (M00005)
- Pentose phosphate pathway, non-oxidative phase, fructose-6P => ribose-5P (M00007)
- Entner-Doudoroff pathway, glucose-6P => glyceraldehyde-3P + pyruvate (M00008)
